A KEGG organism pathway
Organism: Streptomyces anulatus (Prokaryotes > Bacteria > Actinomycetota > Streptomyces)
Projected from a reference pathway through KEGG orthologs, so not all of it need apply to this organism.
Only part of this genome's gene assignments is listed here.

[Reactions]
Aminofructose 6-phosphate => Iminoerythrose 4-phosphate. Aminofructose 6-phosphate + D-Ribose 5-phosphate <=> Iminoerythrose 4-phosphate + Sedoheptulose 7-phosphate (R06590, EC 2.2.1.1). Catalysed by transketolase: tkt (KZO11_07115), tkt (KZO11_11060), KZO11_33095, KZO11_35630, KZO11_35635.

[Other genes on the map]
KZO11_24515: flavoprotein hydroxylase [K16022]

This pathway is Biosynthesis of ansamycins - Streptomyces anulatus.
KEGG pathway sanl01051
Class: Metabolism > Metabolism of terpenoids and polyketides
